Organism: Berryella intestinalis. Proteins placed by automatic annotation (unreviewed entries).

Sub-pathway: alpha-ribazole from 5,6-dimethylbenzimidazole
Step 1 of 2: nicotinate-nucleotide--dimethylbenzimidazole phosphoribosyltransferase (EC 2.4.2.21). Genes: JI75_05415 (A0A0A8B5V9)
  5,6-dimethylbenzimidazole + nicotinate beta-D-ribonucleotide = alpha-ribazole 5'-phosphate + nicotinate + H(+) [RHEA:11196]

Pathway: alpha-ribazole biosynthesis (nucleoside biosynthesis) in Berryella intestinalis.
